Target: Nlrp1b
Organism: Mus musculus (translated from human by orthology)
Identifier: A1Z198
Protein name: NACHT, LRR and PYD domains-containing protein 1b allele 2

Regulation collected from pathway and interaction resources:
1. Casp1 (Caspase-1) inhibits Nlrp1b [HINT, HPRD, InnateDB, IntAct, Macrophage; PMID 17418785, 18511561, 15107016, 21252346, 11051551, 11432859, 11536016, 12191486, 15383541]
2. Cop1 (E3 ubiquitin-protein ligase COP1) inhibits Nlrp1b [Macrophage; PMID 11051551, 11432859, 11536016, 15383541]
3. Bcl2 (Apoptosis regulator Bcl-2) inhibits Nlrp1b [DIP, HINT, HPRD, IntAct, KEGG; PMID 19223583, 17418785]
4. Bcl2l1 (Bcl-2-like protein 1) inhibits Nlrp1b [DIP, HINT, HPRD, IntAct, KEGG, SPIKE; PMID 19223583, 17418785]
5. Nod2 (Nucleotide-binding oligomerization domain-containing protein 2) activates Nlrp1b [InnateDB, KEGG; PMID 18511561, 19337385]
6. Ar (Androgen receptor) regulates transcription of Nlrp1b [HTRIdb; PMID 20610535]
7. Creb1 (Cyclic AMP-responsive element-binding protein 1) induces transcription of Nlrp1b [ExTRI, NTNU.Curated; PMID 15285719]
8. Binding partners, no direction known: Card6 [DeathDomain, InnateDB; PMID 12775719]; Nlrc4 [DeathDomain, InnateDB; PMID 11472070, 15107016]; Nlrp1b [HINT, HPRD, InnateDB; PMID 33420028, 33420033, 33731932, 11076957, 21252346]; Pycard [DeathDomain, HPRD, InnateDB, KEGG, Macrophage, SPIKE, Wang; PMID 17418785, 19066616, 19401709, 21252346, 12191486, 17349957, 17382568, 11250163]